L-lysine biosynthesis via DAP pathway in Allotamlana fucoidanivorans

Class: Amino-acid biosynthesis. Proteins placed by automatic annotation (unreviewed entries).

Sub-pathway: (S)-tetrahydrodipicolinate from L-aspartate
Step 1 of 4: aspartate kinase (EC 2.7.2.4). Genes: FGF67_09030 (A0A5C4SK00), FGF67_08955 (A0A5C4SKL2)
  L-aspartate + ATP = 4-phospho-L-aspartate + ADP [RHEA:23776]
Step 1 of 4: aspartate kinase (EC 2.7.2.4); homoserine dehydrogenase (EC 1.1.1.3). Genes: thrA (FGF67_15540, A0A5C4SE76), thrA (FGF67_04230, A0A5C4SRP1)
  L-aspartate + ATP = 4-phospho-L-aspartate + ADP [RHEA:23776]
  L-homoserine + NAD(+) = L-aspartate 4-semialdehyde + NADH + H(+) [RHEA:15757]
  L-homoserine + NADP(+) = L-aspartate 4-semialdehyde + NADPH + H(+) [RHEA:15761]
Step 2 of 4: aspartate-semialdehyde dehydrogenase (EC 1.2.1.11). Genes: asd (FGF67_01080, A0A5C4SS98)
  L-aspartate 4-semialdehyde + phosphate + NADP(+) = 4-phospho-L-aspartate + NADPH + H(+) [RHEA:24284]
Step 3 of 4: 4-hydroxy-tetrahydrodipicolinate synthase (EC 4.3.3.7). Genes: dapA (FGF67_12125, A0A5C4SIF4)
  L-aspartate 4-semialdehyde + pyruvate = (2S,4S)-4-hydroxy-2,3,4,5-tetrahydrodipicolinate + H2O + H(+) [RHEA:34171]
Step 4 of 4: 4-hydroxy-tetrahydrodipicolinate reductase (EC 1.17.1.8). Genes: dapB (FGF67_03735, A0A5C4SPH0)
  (S)-2,3,4,5-tetrahydrodipicolinate + NAD(+) + H2O = (2S,4S)-4-hydroxy-2,3,4,5-tetrahydrodipicolinate + NADH + H(+) [RHEA:35323]
  (S)-2,3,4,5-tetrahydrodipicolinate + NADP(+) + H2O = (2S,4S)-4-hydroxy-2,3,4,5-tetrahydrodipicolinate + NADPH + H(+) [RHEA:35331]

Sub-pathway: DL-2,6-diaminopimelate from LL-2,6-diaminopimelate
Step 1 of 1: diaminopimelate epimerase (EC 5.1.1.7). Genes: dapF (FGF67_12230, A0A5C4SHN0)
  (2S,6S)-2,6-diaminopimelate = meso-2,6-diaminopimelate [RHEA:15393]

Sub-pathway: L-lysine from DL-2,6-diaminopimelate
Step 1 of 1: diaminopimelate decarboxylase (EC 4.1.1.20). Genes: lysA (FGF67_12645, A0A5C4SJP2)
  meso-2,6-diaminopimelate + H(+) = L-lysine + CO2 [RHEA:15101]
